Peptidyl-diphthamide biosynthesis in Methanofollis liminatans DSM 4140

Class: Protein modification. Proteins placed by automatic annotation (unreviewed entries).

Member: diphthine synthase (EC 2.1.1.98). Genes: dphB (Metli_0649, J0RYI5)
  2-[(3S)-amino-3-carboxypropyl]-L-histidyl-[translation elongation factor 2] + 3 S-adenosyl-L-methionine = diphthine-[translation elongation factor 2] + 3 S-adenosyl-L-homocysteine + 3 H(+) [RHEA:36415]
Member: 2-(3-amino-3-carboxypropyl)histidine synthase (EC 2.5.1.108). Genes: Metli_0589 (J0RYC9)
  L-histidyl-[translation elongation factor 2] + S-adenosyl-L-methionine = 2-[(3S)-amino-3-carboxypropyl]-L-histidyl-[translation elongation factor 2] + S-methyl-5'-thioadenosine + H(+) [RHEA:36783]
